Organism: Panicum virgatum
Source: PlantRegMap (part 1 of 3)
Method: promoter motif matches that lie in conserved elements or pass the FunTFBS conservation filter

Targets with a functional binding site (FunTFBS) (911):
Pavir.1KG002500, Pavir.1KG003000, Pavir.1KG006200, Pavir.1KG032400, Pavir.1KG045700, Pavir.1KG051000, Pavir.1KG079300, Pavir.1KG089100, Pavir.1KG094900, Pavir.1KG114700, Pavir.1KG117300, Pavir.1KG120600, Pavir.1KG150800, Pavir.1KG150900, Pavir.1KG162500, Pavir.1KG184800, Pavir.1KG190700, Pavir.1KG222100, Pavir.1KG227500, Pavir.1KG233300, Pavir.1KG321900, Pavir.1KG324500, Pavir.1KG342400, Pavir.1KG355000, Pavir.1KG357200,
Pavir.1KG360200, Pavir.1KG387900, Pavir.1KG415500, Pavir.1KG439200, Pavir.1KG450200, Pavir.1KG450300, Pavir.1KG495700, Pavir.1KG507700, Pavir.1KG519700, Pavir.1KG520500, Pavir.1KG523800, Pavir.1KG547800, Pavir.1KG551800, Pavir.1KG557300, Pavir.1KG557600, Pavir.1NG001500, Pavir.1NG002200, Pavir.1NG004000, Pavir.1NG005700, Pavir.1NG007200, Pavir.1NG030400, Pavir.1NG031000, Pavir.1NG040200, Pavir.1NG041300, Pavir.1NG046400,
Pavir.1NG060000, Pavir.1NG062100, Pavir.1NG062200, Pavir.1NG077900, Pavir.1NG082500, Pavir.1NG117000, Pavir.1NG117100, Pavir.1NG140800, Pavir.1NG144000, Pavir.1NG162600, Pavir.1NG168800, Pavir.1NG186400, Pavir.1NG194800, Pavir.1NG214400, Pavir.1NG220100, Pavir.1NG243700, Pavir.1NG246700, Pavir.1NG255400, Pavir.1NG264100, Pavir.1NG276700, Pavir.1NG294800, Pavir.1NG317600, Pavir.1NG322800, Pavir.1NG334900, Pavir.1NG340300,
Pavir.1NG342800, Pavir.1NG342900, Pavir.1NG360000, Pavir.1NG382100, Pavir.1NG382200, Pavir.1NG396900, Pavir.1NG399000, Pavir.1NG404600, Pavir.1NG404800, Pavir.1NG463100, Pavir.1NG474700, Pavir.1NG484300, Pavir.1NG489300, Pavir.1NG489400, Pavir.1NG499600, Pavir.1NG500200, Pavir.1NG501500, Pavir.1NG523900, Pavir.1NG548100, Pavir.1NG551400, Pavir.1NG552100, Pavir.1NG554600, Pavir.1NG559500, Pavir.1NG561000, Pavir.2KG046500,
Pavir.2KG071000, Pavir.2KG077600, Pavir.2KG077900, Pavir.2KG082200, Pavir.2KG101900, Pavir.2KG102300, Pavir.2KG105000, Pavir.2KG105800, Pavir.2KG127000, Pavir.2KG127800, Pavir.2KG136000, Pavir.2KG140200, Pavir.2KG145400, Pavir.2KG145700, Pavir.2KG148400, Pavir.2KG154100, Pavir.2KG159000, Pavir.2KG162000, Pavir.2KG180200, Pavir.2KG189700, Pavir.2KG189800, Pavir.2KG196000, Pavir.2KG227700, Pavir.2KG231400, Pavir.2KG237700,
Pavir.2KG256800, Pavir.2KG259700, Pavir.2KG261100, Pavir.2KG265900, Pavir.2KG276100, Pavir.2KG285400, Pavir.2KG333600, Pavir.2KG337500, Pavir.2KG348700, Pavir.2KG349000, Pavir.2KG349600, Pavir.2KG356900, Pavir.2KG357000, Pavir.2KG362400, Pavir.2KG365900, Pavir.2KG382700, Pavir.2KG386300, Pavir.2KG388700, Pavir.2KG408600, Pavir.2KG408700, Pavir.2KG412100, Pavir.2KG417000, Pavir.2KG437400, Pavir.2KG445800, Pavir.2KG448300,
Pavir.2KG452800, Pavir.2KG456300, Pavir.2KG473000, Pavir.2KG483500, Pavir.2KG515900, Pavir.2KG527200, Pavir.2KG542300, Pavir.2KG544000, Pavir.2KG546300, Pavir.2KG573800, Pavir.2KG578900, Pavir.2KG582800, Pavir.2KG583900, Pavir.2KG591900, Pavir.2KG592600, Pavir.2NG003200, Pavir.2NG036600, Pavir.2NG036700, Pavir.2NG060000, Pavir.2NG066400, Pavir.2NG070400, Pavir.2NG074000, Pavir.2NG102900, Pavir.2NG142300, Pavir.2NG155300,
Pavir.2NG155800, Pavir.2NG157400, Pavir.2NG177400, Pavir.2NG198200, Pavir.2NG205200, Pavir.2NG225900, Pavir.2NG231600, Pavir.2NG237500, Pavir.2NG238400, Pavir.2NG239200, Pavir.2NG248300, Pavir.2NG253300, Pavir.2NG258800, Pavir.2NG260900, Pavir.2NG263600, Pavir.2NG271500, Pavir.2NG272100, Pavir.2NG285900, Pavir.2NG298100, Pavir.2NG304700, Pavir.2NG306300, Pavir.2NG342700, Pavir.2NG350500, Pavir.2NG366000, Pavir.2NG369600,
Pavir.2NG391300, Pavir.2NG438400, Pavir.2NG452500, Pavir.2NG469200, Pavir.2NG488300, Pavir.2NG488400, Pavir.2NG500600, Pavir.2NG522000, Pavir.2NG533500, Pavir.2NG540400, Pavir.2NG540700, Pavir.2NG562000, Pavir.2NG564700, Pavir.2NG571300, Pavir.2NG582600, Pavir.2NG584400, Pavir.2NG588300, Pavir.2NG593800, Pavir.2NG607600, Pavir.2NG637400, Pavir.2NG647800, Pavir.2NG648200, Pavir.3KG023400, Pavir.3KG038000, Pavir.3KG039500,
Pavir.3KG050500, Pavir.3KG050600, Pavir.3KG064700, Pavir.3KG065200, Pavir.3KG066000, Pavir.3KG066400, Pavir.3KG092000, Pavir.3KG101100, Pavir.3KG101200, Pavir.3KG109200, Pavir.3KG121600, Pavir.3KG124100, Pavir.3KG132000, Pavir.3KG132500, Pavir.3KG134000, Pavir.3KG134800, Pavir.3KG143500, Pavir.3KG170000, Pavir.3KG170300, Pavir.3KG170400, Pavir.3KG174200, Pavir.3KG189000, Pavir.3KG189400, Pavir.3KG214900, Pavir.3KG215000,
Pavir.3KG254300, Pavir.3KG254400, Pavir.3KG256400, Pavir.3KG274900, Pavir.3KG278300, Pavir.3KG288500, Pavir.3KG296000, Pavir.3KG319200, Pavir.3KG327800, Pavir.3KG329700, Pavir.3KG331300, Pavir.3KG335600, Pavir.3KG341900, Pavir.3KG347500, Pavir.3KG358200, Pavir.3KG366300, Pavir.3KG368600, Pavir.3KG386000, Pavir.3KG404600, Pavir.3KG434600, Pavir.3KG449000, Pavir.3KG449100, Pavir.3KG469000, Pavir.3KG490700, Pavir.3KG494200,
Pavir.3KG494700, Pavir.3KG505900, Pavir.3KG525700, Pavir.3KG529000, Pavir.3KG530900, Pavir.3KG554500, Pavir.3KG559700, Pavir.3KG561000, Pavir.3KG562400, Pavir.3KG563300, Pavir.3KG572100, Pavir.3NG018300, Pavir.3NG019300, Pavir.3NG026800, Pavir.3NG045800, Pavir.3NG048300, Pavir.3NG054000, Pavir.3NG061400, Pavir.3NG079500, Pavir.3NG083000, Pavir.3NG100500, Pavir.3NG102400, Pavir.3NG102900, Pavir.3NG106100, Pavir.3NG117000,
Pavir.3NG141500, Pavir.3NG180000, Pavir.3NG190100, Pavir.3NG200900, Pavir.3NG202800, Pavir.3NG203300, Pavir.3NG208300, Pavir.3NG228200, Pavir.3NG228700, Pavir.3NG232100, Pavir.3NG233100, Pavir.3NG237800, Pavir.3NG239600, Pavir.3NG246400, Pavir.3NG269100, Pavir.3NG273200, Pavir.3NG280700, Pavir.3NG283400, Pavir.3NG283500, Pavir.3NG287600, Pavir.3NG301600, Pavir.3NG318800, Pavir.4KG007300, Pavir.4KG016100, Pavir.4KG026800,
Pavir.4KG037800, Pavir.4KG047600, Pavir.4KG063100, Pavir.4KG071200, Pavir.4KG071300, Pavir.4KG084900, Pavir.4KG089300, Pavir.4KG091300, Pavir.4KG100800, Pavir.4KG101200, Pavir.4KG110900, Pavir.4KG111400, Pavir.4KG138900, Pavir.4KG154100, Pavir.4KG155800, Pavir.4KG164500, Pavir.4KG165100, Pavir.4KG165200, Pavir.4KG171300, Pavir.4KG188900, Pavir.4KG193600, Pavir.4KG195600, Pavir.4KG199400, Pavir.4KG203700, Pavir.4KG215500,
Pavir.4KG218000, Pavir.4KG225500, Pavir.4KG228000, Pavir.4KG228500, Pavir.4KG239300, Pavir.4KG245300, Pavir.4KG247400, Pavir.4KG279200, Pavir.4KG299700, Pavir.4KG309400, Pavir.4KG317100, Pavir.4KG321100, Pavir.4KG327300, Pavir.4KG335100, Pavir.4KG383700, Pavir.4KG384600, Pavir.4KG391500, Pavir.4KG405900, Pavir.4NG002500, Pavir.4NG021400, Pavir.4NG024600, Pavir.4NG037300, Pavir.4NG046700, Pavir.4NG047200, Pavir.4NG053000,
Pavir.4NG102300, Pavir.4NG109400, Pavir.4NG166900, Pavir.4NG173000, Pavir.4NG181200, Pavir.4NG205100, Pavir.4NG215300, Pavir.4NG215400, Pavir.4NG218500, Pavir.4NG221500, Pavir.4NG223600, Pavir.4NG245900, Pavir.4NG255900, Pavir.4NG267000, Pavir.4NG274800, Pavir.4NG284000, Pavir.4NG291300, Pavir.4NG297900, Pavir.4NG315000, Pavir.4NG318400, Pavir.4NG319300, Pavir.4NG337400, Pavir.5KG000300, Pavir.5KG010200, Pavir.5KG010800,
Pavir.5KG013000, Pavir.5KG013100, Pavir.5KG015100, Pavir.5KG025900, Pavir.5KG029200, Pavir.5KG034600, Pavir.5KG040000, Pavir.5KG046300, Pavir.5KG047100, Pavir.5KG085300, Pavir.5KG097300, Pavir.5KG142900, Pavir.5KG144800, Pavir.5KG168900, Pavir.5KG170200, Pavir.5KG170400, Pavir.5KG180700, Pavir.5KG181400, Pavir.5KG182000, Pavir.5KG192500, Pavir.5KG199000, Pavir.5KG202400, Pavir.5KG208600, Pavir.5KG220300, Pavir.5KG244600,
Pavir.5KG249300, Pavir.5KG280600, Pavir.5KG281400, Pavir.5KG291500, Pavir.5KG301000, Pavir.5KG338000, Pavir.5KG338100, Pavir.5KG361700, Pavir.5KG361900, Pavir.5KG362900, Pavir.5KG382900, Pavir.5KG398600, Pavir.5KG422100, Pavir.5KG423100, Pavir.5KG429000, Pavir.5KG438800, Pavir.5KG442000, Pavir.5KG459700, Pavir.5KG460300, Pavir.5KG469000, Pavir.5KG473600, Pavir.5KG474500, Pavir.5KG501500, Pavir.5KG501900, Pavir.5KG503700,
Pavir.5KG517400, Pavir.5KG521500, Pavir.5KG525000, Pavir.5KG544800, Pavir.5KG546000, Pavir.5KG553500, Pavir.5KG555300, Pavir.5KG558700, Pavir.5KG590400, Pavir.5KG607300, Pavir.5KG639300, Pavir.5KG645000, Pavir.5KG668700, Pavir.5KG682400, Pavir.5KG696200, Pavir.5KG706900, Pavir.5KG710300, Pavir.5KG710500, Pavir.5KG715100, Pavir.5KG718200, Pavir.5KG725900, Pavir.5KG737500, Pavir.5KG745200, Pavir.5KG764500, Pavir.5NG016000,
Pavir.5NG033100, Pavir.5NG046400, Pavir.5NG050800, Pavir.5NG051400, Pavir.5NG055100, Pavir.5NG055200, Pavir.5NG058100, Pavir.5NG103200, Pavir.5NG150200, Pavir.5NG150400, Pavir.5NG154800, Pavir.5NG182600, Pavir.5NG183900, Pavir.5NG187100, Pavir.5NG192900, Pavir.5NG194200, Pavir.5NG195100, Pavir.5NG210600, Pavir.5NG239400, Pavir.5NG247900, Pavir.5NG277100, Pavir.5NG284800, Pavir.5NG298600, Pavir.5NG306800, Pavir.5NG312400,
Pavir.5NG316000, Pavir.5NG329500, Pavir.5NG333700, Pavir.5NG377000, Pavir.5NG383000, Pavir.5NG393000, Pavir.5NG407000, Pavir.5NG414200, Pavir.5NG416000, Pavir.5NG435500, Pavir.5NG435600, Pavir.5NG488500, Pavir.5NG537100, Pavir.5NG537200, Pavir.5NG554900, Pavir.5NG558800, Pavir.5NG562000, Pavir.5NG571700, Pavir.5NG601800, Pavir.5NG618400, Pavir.6KG007800, Pavir.6KG025500, Pavir.6KG028200, Pavir.6KG028300, Pavir.6KG031800,
Pavir.6KG035400, Pavir.6KG038400, Pavir.6KG043300, Pavir.6KG052100, Pavir.6KG052900, Pavir.6KG053000, Pavir.6KG070900, Pavir.6KG087400, Pavir.6KG088000, Pavir.6KG090000, Pavir.6KG090600, Pavir.6KG091100, Pavir.6KG092800, Pavir.6KG093600, Pavir.6KG101400, Pavir.6KG106100, Pavir.6KG109400, Pavir.6KG124700, Pavir.6KG127400, Pavir.6KG173100, Pavir.6KG201600, Pavir.6KG208800, Pavir.6KG219600, Pavir.6KG271800, Pavir.6KG284200,
Pavir.6KG307500, Pavir.6KG316700, Pavir.6KG325200, Pavir.6KG341400, Pavir.6KG342700, Pavir.6KG351500, Pavir.6KG355100, Pavir.6KG358100, Pavir.6KG358200, Pavir.6KG360800, Pavir.6KG367100, Pavir.6KG379500, Pavir.6KG384000, Pavir.6KG394100, Pavir.6KG394200, Pavir.6KG409900, Pavir.6KG413000, Pavir.6NG000800, Pavir.6NG034000, Pavir.6NG034400, Pavir.6NG042900, Pavir.6NG044400, Pavir.6NG050900, Pavir.6NG061600, Pavir.6NG103600,
Pavir.6NG116900, Pavir.6NG122900, Pavir.6NG123300, Pavir.6NG137800, Pavir.6NG175200, Pavir.6NG177000, Pavir.6NG177100, Pavir.6NG204900, Pavir.6NG206700, Pavir.6NG220200, Pavir.6NG223200, Pavir.6NG284400, Pavir.6NG314300, Pavir.6NG315100, Pavir.6NG324300, Pavir.6NG349900, Pavir.7KG001900, Pavir.7KG036700, Pavir.7KG041700, Pavir.7KG060800, Pavir.7KG064400, Pavir.7KG070100, Pavir.7KG071300, Pavir.7KG084800, Pavir.7KG089800,
Pavir.7KG109700, Pavir.7KG134900, Pavir.7KG146000, Pavir.7KG151600, Pavir.7KG155800, Pavir.7KG163200, Pavir.7KG176400, Pavir.7KG199900, Pavir.7KG201200, Pavir.7KG204500, Pavir.7KG204800, Pavir.7KG204900, Pavir.7KG244400, Pavir.7KG245500, Pavir.7KG253500, Pavir.7KG259100, Pavir.7KG274600, Pavir.7KG279200, Pavir.7KG284400, Pavir.7KG295900, Pavir.7KG329300, Pavir.7KG329400, Pavir.7KG347400, Pavir.7KG360500, Pavir.7KG392900,
Pavir.7KG404100, Pavir.7KG432800, Pavir.7NG014300, Pavir.7NG028100, Pavir.7NG035700, Pavir.7NG042000, Pavir.7NG103100, Pavir.7NG119900, Pavir.7NG145300, Pavir.7NG146100, Pavir.7NG166900, Pavir.7NG190700, Pavir.7NG199100, Pavir.7NG201400, Pavir.7NG217800, Pavir.7NG222700, Pavir.7NG222800, Pavir.7NG231500, Pavir.7NG239300, Pavir.7NG239500, Pavir.7NG239800, Pavir.7NG250900, Pavir.7NG273800, Pavir.7NG291400, Pavir.7NG315800,
Pavir.7NG322600, Pavir.7NG322700, Pavir.7NG330500, Pavir.7NG336300, Pavir.7NG365100, Pavir.7NG398600, Pavir.7NG417500, Pavir.7NG421800, Pavir.7NG426500, Pavir.8KG010400, Pavir.8KG042600, Pavir.8KG051400, Pavir.8KG051500, Pavir.8KG057300, Pavir.8KG084800, Pavir.8KG134500, Pavir.8KG146200, Pavir.8KG176500, Pavir.8KG177300, Pavir.8KG203900, Pavir.8KG210500, Pavir.8KG263000, Pavir.8KG332300, Pavir.8KG351800, Pavir.8KG362200,
Pavir.8KG363400, Pavir.8KG371400, Pavir.8KG375300, Pavir.8NG007100, Pavir.8NG009600, Pavir.8NG009900, Pavir.8NG016400, Pavir.8NG050300, Pavir.8NG054300, Pavir.8NG060100, Pavir.8NG067600, Pavir.8NG067800, Pavir.8NG072000, Pavir.8NG073800, Pavir.8NG080800, Pavir.8NG103800, Pavir.8NG105900, Pavir.8NG108600, Pavir.8NG136200, Pavir.8NG140900, Pavir.8NG150800, Pavir.8NG159700, Pavir.8NG179000, Pavir.8NG197900, Pavir.8NG231000,
Pavir.8NG245300, Pavir.8NG249000, Pavir.8NG264000, Pavir.8NG267700, Pavir.8NG271700, Pavir.8NG277400, Pavir.8NG283200, Pavir.8NG285800, Pavir.8NG293400, Pavir.8NG304700, Pavir.8NG337600, Pavir.8NG339900, Pavir.9KG018700, Pavir.9KG026700, Pavir.9KG029700, Pavir.9KG049800, Pavir.9KG062500, Pavir.9KG067100, Pavir.9KG067200, Pavir.9KG090900, Pavir.9KG111700, Pavir.9KG132900, Pavir.9KG134600, Pavir.9KG135400, Pavir.9KG135500,
Pavir.9KG155100, Pavir.9KG158900, Pavir.9KG163700, Pavir.9KG182400, Pavir.9KG193500, Pavir.9KG198900, Pavir.9KG199800, Pavir.9KG201400, Pavir.9KG208300, Pavir.9KG216000, Pavir.9KG219200, Pavir.9KG233800, Pavir.9KG238400, Pavir.9KG246800, Pavir.9KG264000, Pavir.9KG266000, Pavir.9KG275500, Pavir.9KG287100, Pavir.9KG291000, Pavir.9KG302800, Pavir.9KG312900, Pavir.9KG318600, Pavir.9KG335500, Pavir.9KG350700, Pavir.9KG352500,
Pavir.9KG359500, Pavir.9KG360400, Pavir.9KG361200, Pavir.9KG361300, Pavir.9KG372400, Pavir.9KG387800, Pavir.9KG393000, Pavir.9KG410200, Pavir.9KG464000, Pavir.9KG474200, Pavir.9KG479500, Pavir.9KG502800, Pavir.9KG507200, Pavir.9KG537500, Pavir.9KG540000, Pavir.9KG540800, Pavir.9KG554400, Pavir.9KG566300, Pavir.9KG602100, Pavir.9KG604700, Pavir.9KG613500, Pavir.9KG631400, Pavir.9KG633600, Pavir.9KG639500, Pavir.9KG642300,
Pavir.9KG646200, Pavir.9NG012400, Pavir.9NG012600, Pavir.9NG013800, Pavir.9NG026000, Pavir.9NG043000, Pavir.9NG044400, Pavir.9NG064600, Pavir.9NG072100, Pavir.9NG089000, Pavir.9NG128000, Pavir.9NG152500, Pavir.9NG157300, Pavir.9NG169100, Pavir.9NG172600, Pavir.9NG185400, Pavir.9NG185500, Pavir.9NG203400, Pavir.9NG204100, Pavir.9NG205900, Pavir.9NG206800, Pavir.9NG211700, Pavir.9NG225200, Pavir.9NG238100, Pavir.9NG243100,
Pavir.9NG243200, Pavir.9NG272200, Pavir.9NG281100, Pavir.9NG284200, Pavir.9NG286400, Pavir.9NG288400, Pavir.9NG290300, Pavir.9NG290500, Pavir.9NG293400, Pavir.9NG299200, Pavir.9NG320400, Pavir.9NG357900, Pavir.9NG359200, Pavir.9NG374000, Pavir.9NG384600, Pavir.9NG386200, Pavir.9NG390200, Pavir.9NG392200, Pavir.9NG397400, Pavir.9NG412900, Pavir.9NG453700, Pavir.9NG454100, Pavir.9NG464400, Pavir.9NG469000, Pavir.9NG469200,
Pavir.9NG471700, Pavir.9NG477900, Pavir.9NG498900, Pavir.9NG539300, Pavir.9NG546500, Pavir.9NG549100, Pavir.9NG567200, Pavir.9NG574200, Pavir.9NG574300, Pavir.9NG576900, Pavir.9NG584500, Pavir.9NG584700, Pavir.9NG584800, Pavir.9NG589800, Pavir.9NG631800, Pavir.9NG632200, Pavir.9NG642300, Pavir.9NG669000, Pavir.9NG680400, Pavir.9NG680500, Pavir.9NG681600, Pavir.9NG682500, Pavir.9NG691900, Pavir.9NG692000, Pavir.9NG696900,
Pavir.9NG709800, Pavir.9NG740000, Pavir.9NG748500, Pavir.9NG762600, Pavir.9NG765300, Pavir.9NG773800, Pavir.9NG844500, Pavir.J056900, Pavir.J092500, Pavir.J143600, Pavir.J162000, Pavir.J170000, Pavir.J188900, Pavir.J199100, Pavir.J205000, Pavir.J227500, Pavir.J262100, Pavir.J267000, Pavir.J275800, Pavir.J298100, Pavir.J305600, Pavir.J312700, Pavir.J323500, Pavir.J325800, Pavir.J338700,
Pavir.J349800, Pavir.J351000, Pavir.J354000, Pavir.J379200, Pavir.J384600, Pavir.J406100, Pavir.J423000, Pavir.J425000, Pavir.J448200, Pavir.J451800, Pavir.J455200, Pavir.J458900, Pavir.J470800, Pavir.J481300, Pavir.J525800, Pavir.J527800, Pavir.J528800, Pavir.J535500, Pavir.J537900, Pavir.J548300, Pavir.J553800, Pavir.J563500, Pavir.J565500, Pavir.J575200, Pavir.J579100,
Pavir.J597900, Pavir.J607300, Pavir.J617700, Pavir.J656900, Pavir.J672700, Pavir.J672900, Pavir.J682600, Pavir.J690000, Pavir.J690900, Pavir.J737400, Pavir.J754300

Targets with a motif in a conserved element (3977):
Pavir.1KG001600, Pavir.1KG001700, Pavir.1KG002700, Pavir.1KG002800, Pavir.1KG004000, Pavir.1KG008800, Pavir.1KG012600, Pavir.1KG012700, Pavir.1KG012800, Pavir.1KG014100, Pavir.1KG014500, Pavir.1KG019800, Pavir.1KG024100, Pavir.1KG026600, Pavir.1KG027100, Pavir.1KG029800, Pavir.1KG032100, Pavir.1KG032200, Pavir.1KG034100, Pavir.1KG035000, Pavir.1KG037300, Pavir.1KG037600, Pavir.1KG037900, Pavir.1KG039100, Pavir.1KG048200,
Pavir.1KG055000, Pavir.1KG055100, Pavir.1KG058000, Pavir.1KG059300, Pavir.1KG062700, Pavir.1KG072000, Pavir.1KG078700, Pavir.1KG081100, Pavir.1KG082700, Pavir.1KG090700, Pavir.1KG091500, Pavir.1KG091700, Pavir.1KG093600, Pavir.1KG094100, Pavir.1KG097200, Pavir.1KG098300, Pavir.1KG099600, Pavir.1KG100200, Pavir.1KG102100, Pavir.1KG102200, Pavir.1KG103500, Pavir.1KG103600, Pavir.1KG103700, Pavir.1KG110100, Pavir.1KG110400,
Pavir.1KG119800, Pavir.1KG120100, Pavir.1KG120200, Pavir.1KG123400, Pavir.1KG123500, Pavir.1KG123700, Pavir.1KG136400, Pavir.1KG138500, Pavir.1KG145600, Pavir.1KG149400, Pavir.1KG159800, Pavir.1KG172600, Pavir.1KG175300, Pavir.1KG176000, Pavir.1KG176100, Pavir.1KG178300, Pavir.1KG178400, Pavir.1KG181200, Pavir.1KG182500, Pavir.1KG186700, Pavir.1KG191000, Pavir.1KG198100, Pavir.1KG200400, Pavir.1KG209900, Pavir.1KG219900,
Pavir.1KG220400, Pavir.1KG226700, Pavir.1KG228800, Pavir.1KG229400, Pavir.1KG230500, Pavir.1KG233500, Pavir.1KG234700, Pavir.1KG236300, Pavir.1KG237100, Pavir.1KG240100, Pavir.1KG248200, Pavir.1KG252900, Pavir.1KG257000, Pavir.1KG260600, Pavir.1KG264100, Pavir.1KG265100, Pavir.1KG280500, Pavir.1KG281000, Pavir.1KG281100, Pavir.1KG282800, Pavir.1KG283400, Pavir.1KG284600, Pavir.1KG290300, Pavir.1KG292000, Pavir.1KG292200,
Pavir.1KG296900, Pavir.1KG305400, Pavir.1KG308800, Pavir.1KG309200, Pavir.1KG309700, Pavir.1KG312900, Pavir.1KG313800, Pavir.1KG314000, Pavir.1KG314600, Pavir.1KG317800, Pavir.1KG322900, Pavir.1KG324000, Pavir.1KG327300, Pavir.1KG333700, Pavir.1KG333800, Pavir.1KG335100, Pavir.1KG335700, Pavir.1KG346500, Pavir.1KG347600, Pavir.1KG352100, Pavir.1KG364400, Pavir.1KG368100, Pavir.1KG370300, Pavir.1KG373100, Pavir.1KG377300,
Pavir.1KG377500, Pavir.1KG383900, Pavir.1KG392600, Pavir.1KG394000, Pavir.1KG394900, Pavir.1KG398100, Pavir.1KG401500, Pavir.1KG402000, Pavir.1KG411800, Pavir.1KG412700, Pavir.1KG415300, Pavir.1KG416900, Pavir.1KG418400, Pavir.1KG420300, Pavir.1KG428200, Pavir.1KG431500, Pavir.1KG433900, Pavir.1KG434900, Pavir.1KG435000, Pavir.1KG437100, Pavir.1KG438200, Pavir.1KG445800, Pavir.1KG447900, Pavir.1KG448000, Pavir.1KG449500,
Pavir.1KG450100, Pavir.1KG451500, Pavir.1KG452800, Pavir.1KG456500, Pavir.1KG456800, Pavir.1KG461300, Pavir.1KG466200, Pavir.1KG468000, Pavir.1KG469200, Pavir.1KG469500, Pavir.1KG474400, Pavir.1KG476000, Pavir.1KG481000, Pavir.1KG488500, Pavir.1KG488600, Pavir.1KG489500, Pavir.1KG490100, Pavir.1KG492700, Pavir.1KG493400, Pavir.1KG493800, Pavir.1KG495400, Pavir.1KG497400, Pavir.1KG498400, Pavir.1KG499800, Pavir.1KG503600,
Pavir.1KG505900, Pavir.1KG510100, Pavir.1KG510600, Pavir.1KG511500, Pavir.1KG513200, Pavir.1KG513900, Pavir.1KG515400, Pavir.1KG515500, Pavir.1KG515600, Pavir.1KG522400, Pavir.1KG523700, Pavir.1KG526700, Pavir.1KG527700, Pavir.1KG532200, Pavir.1KG534300, Pavir.1KG536200, Pavir.1KG536800, Pavir.1KG538800, Pavir.1KG540600, Pavir.1KG541300, Pavir.1KG541400, Pavir.1KG541600, Pavir.1KG541700, Pavir.1KG542700, Pavir.1KG543600,
Pavir.1KG545100, Pavir.1KG545500, Pavir.1KG554200, Pavir.1KG555000, Pavir.1KG555300, Pavir.1KG557200, Pavir.1NG000600, Pavir.1NG000700, Pavir.1NG002400, Pavir.1NG003800, Pavir.1NG008600, Pavir.1NG009800, Pavir.1NG017600, Pavir.1NG019000, Pavir.1NG024800, Pavir.1NG025600, Pavir.1NG026400, Pavir.1NG027200, Pavir.1NG029800, Pavir.1NG030900, Pavir.1NG032300, Pavir.1NG036400, Pavir.1NG038300, Pavir.1NG040500, Pavir.1NG041400,
Pavir.1NG043400, Pavir.1NG044600, Pavir.1NG045500, Pavir.1NG046300, Pavir.1NG047500, Pavir.1NG047600, Pavir.1NG048000, Pavir.1NG050800, Pavir.1NG054900, Pavir.1NG057900, Pavir.1NG058000, Pavir.1NG063100, Pavir.1NG064500, Pavir.1NG065300, Pavir.1NG073000, Pavir.1NG075000, Pavir.1NG079200, Pavir.1NG080500, Pavir.1NG085300, Pavir.1NG093800, Pavir.1NG094300, Pavir.1NG095200, Pavir.1NG096600, Pavir.1NG106300, Pavir.1NG108600,
Pavir.1NG112000, Pavir.1NG112100, Pavir.1NG115200, Pavir.1NG115600, Pavir.1NG116500, Pavir.1NG118800, Pavir.1NG120700, Pavir.1NG121500, Pavir.1NG123000, Pavir.1NG130300, Pavir.1NG131600, Pavir.1NG131800, Pavir.1NG133200, Pavir.1NG136400, Pavir.1NG140900, Pavir.1NG153500, Pavir.1NG154000, Pavir.1NG178200, Pavir.1NG178300, Pavir.1NG187700, Pavir.1NG189300, Pavir.1NG192100, Pavir.1NG201600, Pavir.1NG204400, Pavir.1NG211500,
Pavir.1NG215400, Pavir.1NG218100, Pavir.1NG222900, Pavir.1NG225500, Pavir.1NG228900, Pavir.1NG230000, Pavir.1NG238300, Pavir.1NG238800, Pavir.1NG241500, Pavir.1NG245300, Pavir.1NG252400, Pavir.1NG252500, Pavir.1NG260300, Pavir.1NG260400, Pavir.1NG260900, Pavir.1NG261600, Pavir.1NG262700, Pavir.1NG263100, Pavir.1NG263300, Pavir.1NG271300, Pavir.1NG276100, Pavir.1NG279200, Pavir.1NG284400, Pavir.1NG286700, Pavir.1NG288000,
Pavir.1NG289900, Pavir.1NG293500, Pavir.1NG297000, Pavir.1NG299100, Pavir.1NG302600, Pavir.1NG302800, Pavir.1NG303800, Pavir.1NG307700, Pavir.1NG309000, Pavir.1NG319700, Pavir.1NG324900, Pavir.1NG326300, Pavir.1NG326800, Pavir.1NG329100, Pavir.1NG330800, Pavir.1NG332600, Pavir.1NG344300, Pavir.1NG345600, Pavir.1NG350200, Pavir.1NG352400, Pavir.1NG354600, Pavir.1NG356600, Pavir.1NG366700, Pavir.1NG371100, Pavir.1NG377400,
Pavir.1NG377600, Pavir.1NG377900, Pavir.1NG378900, Pavir.1NG379200, Pavir.1NG382400, Pavir.1NG383100, Pavir.1NG384600, Pavir.1NG385400, Pavir.1NG386700, Pavir.1NG387400, Pavir.1NG388000, Pavir.1NG390800, Pavir.1NG394000, Pavir.1NG395200, Pavir.1NG397900, Pavir.1NG401000, Pavir.1NG401100, Pavir.1NG404700, Pavir.1NG408300, Pavir.1NG409100, Pavir.1NG411300, Pavir.1NG411500, Pavir.1NG413000, Pavir.1NG413100, Pavir.1NG414400,
Pavir.1NG417600, Pavir.1NG421500, Pavir.1NG422500, Pavir.1NG422600, Pavir.1NG424000, Pavir.1NG424600, Pavir.1NG424700, Pavir.1NG424900, Pavir.1NG425300, Pavir.1NG427800, Pavir.1NG439700, Pavir.1NG443500, Pavir.1NG444900, Pavir.1NG446600, Pavir.1NG449100, Pavir.1NG453200, Pavir.1NG455000, Pavir.1NG456100, Pavir.1NG457500, Pavir.1NG457700, Pavir.1NG457900, Pavir.1NG460600, Pavir.1NG463600, Pavir.1NG465400, Pavir.1NG467000,
Pavir.1NG467100, Pavir.1NG468000, Pavir.1NG469000, Pavir.1NG469900, Pavir.1NG470000, Pavir.1NG470100, Pavir.1NG472800, Pavir.1NG474100, Pavir.1NG475000, Pavir.1NG476300, Pavir.1NG476600, Pavir.1NG477000, Pavir.1NG479100, Pavir.1NG480300, Pavir.1NG486100, Pavir.1NG487000, Pavir.1NG490600, Pavir.1NG490700, Pavir.1NG496400, Pavir.1NG497900, Pavir.1NG500300, Pavir.1NG501600, Pavir.1NG509500, Pavir.1NG512200, Pavir.1NG515300,
Pavir.1NG516000, Pavir.1NG516800, Pavir.1NG520100, Pavir.1NG521000, Pavir.1NG522700, Pavir.1NG523300, Pavir.1NG526100, Pavir.1NG530200, Pavir.1NG535300, Pavir.1NG536400, Pavir.1NG537100, Pavir.1NG540900, Pavir.1NG544000, Pavir.1NG544200, Pavir.1NG545500, Pavir.1NG546500, Pavir.1NG549600, Pavir.1NG551000, Pavir.1NG554400, Pavir.1NG554500, Pavir.1NG554800, Pavir.1NG555000, Pavir.1NG556600, Pavir.1NG556700, Pavir.1NG558900,
Pavir.1NG559800, Pavir.1NG559900, Pavir.1NG560100, Pavir.1NG560300, Pavir.1NG562500, Pavir.1NG563000, Pavir.1NG565400, Pavir.2KG000800, Pavir.2KG003400, Pavir.2KG011800, Pavir.2KG023800, Pavir.2KG042800, Pavir.2KG047000, Pavir.2KG051100, Pavir.2KG054400, Pavir.2KG055000, Pavir.2KG061200, Pavir.2KG063300, Pavir.2KG063400, Pavir.2KG071100, Pavir.2KG071300, Pavir.2KG073100, Pavir.2KG079900, Pavir.2KG083900, Pavir.2KG085000,
Pavir.2KG085700, Pavir.2KG087200, Pavir.2KG087800, Pavir.2KG087900, Pavir.2KG094300, Pavir.2KG096900, Pavir.2KG100100, Pavir.2KG100900, Pavir.2KG101200, Pavir.2KG101300, Pavir.2KG101800, Pavir.2KG103400, Pavir.2KG106800, Pavir.2KG108900, Pavir.2KG111900, Pavir.2KG115000, Pavir.2KG117800, Pavir.2KG118800, Pavir.2KG121200, Pavir.2KG134300, Pavir.2KG135100, Pavir.2KG136600, Pavir.2KG139200, Pavir.2KG140700, Pavir.2KG152400,
Pavir.2KG155700, Pavir.2KG161200, Pavir.2KG162300, Pavir.2KG176100, Pavir.2KG190100, Pavir.2KG192300, Pavir.2KG192400, Pavir.2KG193400, Pavir.2KG198700, Pavir.2KG202900, Pavir.2KG212400, Pavir.2KG213800, Pavir.2KG219400, Pavir.2KG226200, Pavir.2KG226400, Pavir.2KG227600, Pavir.2KG229400, Pavir.2KG230000, Pavir.2KG233900, Pavir.2KG241300, Pavir.2KG243400, Pavir.2KG247600, Pavir.2KG250100, Pavir.2KG257200, Pavir.2KG263200,
Pavir.2KG268900, Pavir.2KG269700, Pavir.2KG272300, Pavir.2KG276900, Pavir.2KG278900, Pavir.2KG279300, Pavir.2KG279900, Pavir.2KG281800, Pavir.2KG286800, Pavir.2KG310700, Pavir.2KG315800, Pavir.2KG316500, Pavir.2KG317000, Pavir.2KG317800, Pavir.2KG335000, Pavir.2KG336800, Pavir.2KG340200, Pavir.2KG345200, Pavir.2KG347400, Pavir.2KG350000, Pavir.2KG350700, Pavir.2KG355200, Pavir.2KG357100, Pavir.2KG359700, Pavir.2KG360800,
Pavir.2KG361700, Pavir.2KG363300, Pavir.2KG365300, Pavir.2KG376800, Pavir.2KG377200, Pavir.2KG379500, Pavir.2KG380700, Pavir.2KG383300, Pavir.2KG384600, Pavir.2KG384900, Pavir.2KG385100, Pavir.2KG386500, Pavir.2KG386600, Pavir.2KG390900, Pavir.2KG393900, Pavir.2KG394600, Pavir.2KG394700, Pavir.2KG397100, Pavir.2KG402500, Pavir.2KG402600, Pavir.2KG402800, Pavir.2KG405300, Pavir.2KG408900, Pavir.2KG410200, Pavir.2KG414900,
Pavir.2KG415900, Pavir.2KG420100, Pavir.2KG420300, Pavir.2KG421800, Pavir.2KG429200, Pavir.2KG431700, Pavir.2KG434100, Pavir.2KG434600, Pavir.2KG437300, Pavir.2KG440500, Pavir.2KG441800, Pavir.2KG441900, Pavir.2KG443400, Pavir.2KG448200, Pavir.2KG451800, Pavir.2KG454500, Pavir.2KG454600, Pavir.2KG455400, Pavir.2KG455700, Pavir.2KG456500, Pavir.2KG463500, Pavir.2KG466600, Pavir.2KG467300, Pavir.2KG471100, Pavir.2KG472400,
Pavir.2KG475100, Pavir.2KG481900, Pavir.2KG485000, Pavir.2KG485700, Pavir.2KG486900, Pavir.2KG488200, Pavir.2KG489500, Pavir.2KG497500, Pavir.2KG497800, Pavir.2KG498600, Pavir.2KG498700, Pavir.2KG501000, Pavir.2KG501100, Pavir.2KG505300, Pavir.2KG506500, Pavir.2KG506700, Pavir.2KG507600, Pavir.2KG508300, Pavir.2KG511600, Pavir.2KG512000, Pavir.2KG513800, Pavir.2KG515700, Pavir.2KG516600, Pavir.2KG516800, Pavir.2KG517000,
Pavir.2KG518700, Pavir.2KG518900, Pavir.2KG519000, Pavir.2KG524800, Pavir.2KG526100, Pavir.2KG526200, Pavir.2KG530200, Pavir.2KG530600, Pavir.2KG531300, Pavir.2KG534600, Pavir.2KG534700, Pavir.2KG534800, Pavir.2KG535600, Pavir.2KG541700, Pavir.2KG544100, Pavir.2KG545100, Pavir.2KG549400, Pavir.2KG552600, Pavir.2KG557100, Pavir.2KG563300, Pavir.2KG565000, Pavir.2KG566000, Pavir.2KG566100, Pavir.2KG567000, Pavir.2KG567500,
Pavir.2KG570100, Pavir.2KG572100, Pavir.2KG574900, Pavir.2KG575000, Pavir.2KG576400, Pavir.2KG576700, Pavir.2KG577100, Pavir.2KG578600, Pavir.2KG579900, Pavir.2KG580000, Pavir.2KG581600, Pavir.2KG582900, Pavir.2KG585900, Pavir.2KG587600, Pavir.2NG003500, Pavir.2NG026900, Pavir.2NG029800, Pavir.2NG033100, Pavir.2NG033400, Pavir.2NG034100, Pavir.2NG037000, Pavir.2NG041500, Pavir.2NG041700, Pavir.2NG046100, Pavir.2NG048300,
Pavir.2NG049000, Pavir.2NG054200, Pavir.2NG059800, Pavir.2NG061200, Pavir.2NG061300, Pavir.2NG062500, Pavir.2NG062800, Pavir.2NG062900, Pavir.2NG065100, Pavir.2NG070900, Pavir.2NG073200, Pavir.2NG073900, Pavir.2NG075000, Pavir.2NG076000, Pavir.2NG077300, Pavir.2NG078800, Pavir.2NG081400, Pavir.2NG085500, Pavir.2NG087900, Pavir.2NG089600, Pavir.2NG090600, Pavir.2NG093600, Pavir.2NG099000, Pavir.2NG099500, Pavir.2NG108100,
Pavir.2NG108500, Pavir.2NG111700, Pavir.2NG112400, Pavir.2NG113600, Pavir.2NG118800, Pavir.2NG119600, Pavir.2NG122400, Pavir.2NG124100, Pavir.2NG125500, Pavir.2NG126700, Pavir.2NG132100, Pavir.2NG132300, Pavir.2NG137500, Pavir.2NG142600, Pavir.2NG148600, Pavir.2NG155900, Pavir.2NG157000, Pavir.2NG158400, Pavir.2NG159600, Pavir.2NG159700, Pavir.2NG161300, Pavir.2NG164600, Pavir.2NG165300, Pavir.2NG168100, Pavir.2NG176600,
Pavir.2NG178100, Pavir.2NG178500, Pavir.2NG181600, Pavir.2NG182200, Pavir.2NG183600, Pavir.2NG184600, Pavir.2NG189100, Pavir.2NG190600, Pavir.2NG197400, Pavir.2NG198400, Pavir.2NG199400, Pavir.2NG199500, Pavir.2NG199800, Pavir.2NG200300, Pavir.2NG200400, Pavir.2NG200800, Pavir.2NG201500, Pavir.2NG203900, Pavir.2NG210400, Pavir.2NG210600, Pavir.2NG211800, Pavir.2NG212800, Pavir.2NG215200, Pavir.2NG218200, Pavir.2NG218600

Regulon: Pavir.9KG612500 targets
